KDO(2)-lipid A biosynthesis in Nitrincola tapanii

Class: Glycolipid biosynthesis. Proteins placed by automatic annotation (unreviewed entries).

Sub-pathway: KDO(2)-lipid A from CMP-3-deoxy-D-manno-octulosonate and lipid IV(A)
Step 3 of 4: Kdo2-lipid IVA acyltransferase (EC 2.3.1.241). Genes: lpxL (E1H14_08770, A0A5A9W0V9)
  an alpha-Kdo-(2->4)-alpha-Kdo-(2->6)-lipid IVA + a fatty acyl-[ACP] = an alpha-Kdo-(2->4)-alpha-Kdo-(2->6)-(acyl)-lipid IVA + holo-[ACP] [RHEA:69396]

Not placed at a step:
Other members. Genes: acpP (E1H14_05615, A0A5A9W5U0)
